Organism: Marinirhabdus gelatinilytica. Proteins placed by automatic annotation (unreviewed entries).

Sub-pathway: N-formimidoyl-L-glutamate from L-histidine
Step 1 of 3: histidine ammonia-lyase (EC 4.3.1.3). Genes: C8D94_103120 (A0A370QAA6)
  L-histidine = trans-urocanate + NH4(+) [RHEA:21232]
Step 2 of 3: urocanate hydratase (EC 4.2.1.49). Genes: C8D94_1064 (A0A370Q604)
  4-imidazolone-5-propanoate = trans-urocanate + H2O [RHEA:13101]
Step 3 of 3: imidazolonepropionase (EC 3.5.2.7). Genes: hutI (C8D94_102280, A0A370QGC4)
  4-imidazolone-5-propanoate + H2O = N-formimidoyl-L-glutamate [RHEA:23660]

Pathway: L-histidine degradation into L-glutamate (amino-acid degradation) in Marinirhabdus gelatinilytica.
